Polypeptide chain elongation in Streptomyces piniterrae

Class: Protein biosynthesis. Proteins placed by automatic annotation (unreviewed entries).

Other members. Genes: efp (FCH28_31830, A0A4U0MTA6)
